Fatty acid biosynthesis in Prochlorococcus marinus subsp. pastoris str. CCMP1986

Class: Lipid metabolism. Proteins placed by automatic annotation (unreviewed entries).

Member: 3-oxoacyl-[acyl-carrier-protein] reductase (EC 1.1.1.100). Genes: fabG (PMM0453, Q7V2M2)
  a (3R)-hydroxyacyl-[ACP] + NADP(+) = a 3-oxoacyl-[ACP] + NADPH + H(+) [RHEA:17397]
Member: beta-ketoacyl-[acyl-carrier-protein] synthase I (EC 2.3.1.41); beta-ketoacyl-[acyl-carrier-protein] synthase II (EC 2.3.1.179). Genes: fabF (PMM1609, Q7UZP9)
  a fatty acyl-[ACP] + malonyl-[ACP] + H(+) = a 3-oxoacyl-[ACP] + holo-[ACP] + CO2 [RHEA:22836]
  (9Z)-hexadecenoyl-[ACP] + malonyl-[ACP] + H(+) = 3-oxo-(11Z)-octadecenoyl-[ACP] + holo-[ACP] + CO2 [RHEA:55040]
Other members. Genes: accB:fabE (PMM0027, Q7TUH9)
